Pathway: Ribosome - Weissella koreensis
KEGG pathway wko03010
Organism: Weissella koreensis (Prokaryotes > Bacteria > Bacilli > Weissella)
Projected from a reference pathway through KEGG orthologs, so not all of it need apply to this organism.
Class: Genetic Information Processing > Translation

[Genes]
- WKK_06305: SSU ribosomal protein S1P [K02945]
- rpsB (WKK_05925): 30S ribosomal protein S2 [K02967]
- rpsC (WKK_02685): 30S ribosomal protein S3 [K02982]
- WKK_04780: 30S ribosomal protein S4 [K02986]
- rpsE (WKK_02635): 30S ribosomal protein S5 [K02988]
- WKK_02520: ribosomal protein S6 [K02990]
- WKK_05125: 30S ribosomal protein S7 [K02992]
- rpsH (WKK_02650): 30S ribosomal protein S8 [K02994]
- rpsI (WKK_04400): 30S ribosomal protein S9 [K02996]
- rpsJ (WKK_02720): 30S ribosomal protein S10 [K02946]
- WKK_02595: 30S ribosomal protein S11 [K02948]
- rpsL (WKK_05120): 30S ribosomal protein S12 [K02950]
- rpsM (WKK_02600): 30S ribosomal protein S13 [K02952]
- WKK_00315: 30S ribosomal protein S14 [K02954]
- WKK_01455: 30S ribosomal protein S15 [K02956]
- rpsP (WKK_00580): 30S ribosomal protein S16 [K02959]
- WKK_02670: 30S ribosomal protein S17 [K02961]
- rpsR (WKK_02510): 30S ribosomal protein S18 [K02963]
- rpsS (WKK_02695): 30S ribosomal protein S19 [K02965]
- WKK_01450: 30S ribosomal protein S20 [K02968]
- rpsU (WKK_05745): 30S ribosomal protein S21 [K02970]
- rplA (WKK_03160): 50S ribosomal protein L1 [K02863]
- rplB (WKK_02700): 50S ribosomal protein L2 [K02886]
- rplC (WKK_02715): 50S ribosomal protein L3 [K02906]
- rplD (WKK_02710): 50S ribosomal protein L4 [K02926]
- rplE (WKK_02655): 50S ribosomal protein L5 [K02931]
- rplF (WKK_02645): 50S ribosomal protein L6 [K02933]
- rplL (WKK_03150): 50S ribosomal protein L7/L12 [K02935]
- WKK_02135: 50S ribosomal protein L9 [K02939]
- rplJ (WKK_03155): 50S ribosomal protein L10 [K02864]
- rplK (WKK_03165): 50S ribosomal protein L11 [K02867]
- rplM (WKK_04395): 50S ribosomal protein L13 [K02871]
- rplN (WKK_02665): 50S ribosomal protein L14 [K02874]
- WKK_02625: 50S ribosomal protein L15P [K02876]
- rplP (WKK_02680): 50S ribosomal protein L16 [K02878]
- rplQ (WKK_02585): 50S ribosomal protein L17 [K02879]
- rplR (WKK_02640): 50S ribosomal protein L18 [K02881]
- rplS (WKK_01400): 50S ribosomal protein L19 [K02884]
- WKK_05110: 50S ribosomal protein L20P [K02887]
- WKK_02125: ribosomal protein L21 [K02888]
- rplV (WKK_02690): 50S ribosomal protein L22 [K02890]
- WKK_02705: 50S ribosomal protein L23 [K02892]
- rplX (WKK_02660): 50S ribosomal protein L24 [K02895]
- rpmA (WKK_02120): 50S ribosomal protein L27 [K02899]
- rpmB (WKK_00670): 50S ribosomal protein L28 [K02902]
- WKK_02675: 50S ribosomal protein L29 [K02904]
- rpmD (WKK_02630): 50S ribosomal protein L30 [K02907]
- WKK_01390: hypothetical protein [K02909]
- WKK_04610: hypothetical protein [K02911]
- rpmG (WKK_03180): 50S ribosomal protein L33 [K02913]
- rpmG (WKK_00320): 50S ribosomal protein L33 [K02913]
- rpmH (WKK_03850): 50S ribosomal protein L34 [K02914]
- rpmI (WKK_05105): 50S ribosomal protein L35 [K02916]
- WKK_02605: 50S ribosomal protein L36P [K02919]
- WKK_r06834: 16S ribosomal RNA [K01977]
- WKK_r06840: 16S ribosomal RNA [K01977]
- WKK_r06842: 16S ribosomal RNA [K01977]
- WKK_r06836: 16S ribosomal RNA [K01977]
- WKK_r06838: 16S ribosomal RNA [K01977]
- WKK_r06846: 23S ribosomal RNA [K01980]
- WKK_r06850: 23S ribosomal RNA [K01980]
- WKK_r06848: 23S ribosomal RNA [K01980]
- WKK_r06844: 23S ribosomal RNA [K01980]
- WKK_r06852: 23S ribosomal RNA [K01980]
- WKK_r06826: 5S ribosomal RNA [K01985]
- WKK_r06830: 5S ribosomal RNA [K01985]
- WKK_r06828: 5S ribosomal RNA [K01985]
- WKK_r06824: 5S ribosomal RNA [K01985]
- WKK_r06832: 5S ribosomal RNA [K01985]
